MapMan bin: Protein modification > S-nitrosylation > S-nitrosoglutathione reductase (GSNOR)
Species: Durio zibethinus
Database: MapMan bin assignment (PLAZA 5.0)
Identifier: 18.7.1
Parent bin: Protein modification > S-nitrosylation

Genes assigned to this bin (2):
- Duzib133G0267
- Duzib138G1008
